4-aminobutanoate degradation in Panthera tigris altaica

Class: Amino-acid degradation. Proteins placed by automatic annotation (unreviewed entries).

Member: succinate-semialdehyde dehydrogenase (NAD(+)) (EC 1.2.1.24); succinate-semialdehyde dehydrogenase [NAD(P)(+)] (EC 1.2.1.16). Genes: ENSPTIG00000014081.1 (A0A8C9JX48)
  succinate semialdehyde + NAD(+) + H2O = succinate + NADH + 2 H(+) [RHEA:13217]
